Glycine biosynthesis in Endozoicomonas montiporae

Class: Amino-acid biosynthesis. Proteins placed by automatic annotation (unreviewed entries).

Sub-pathway: glycine from L-serine
Step 1 of 1: glycine hydroxymethyltransferase (EC 2.1.2.1). Genes: glyA (GZ77_21560, A0A081N3I5)
  (6R)-5,10-methylene-5,6,7,8-tetrahydrofolate + glycine + H2O = (6S)-5,6,7,8-tetrahydrofolate + L-serine [RHEA:15481]
